A KEGG organism pathway
Organism: Ottowia oryzae (Prokaryotes > Bacteria > Betaproteobacteria > Ottowia)
Projected from a reference pathway through KEGG orthologs, so not all of it need apply to this organism.

Reaction sequence 1
Step 1: 3,4-Dihydroxyphenylacetate <=> 2-Hydroxy-5-carboxymethylmuconate semialdehyde. 3,4-Dihydroxyphenylacetate + Oxygen <=> 2-Hydroxy-5-carboxymethylmuconate semialdehyde (R03303, EC 1.13.11.15). Catalysed by 3,4-dihydroxyphenylacetate 2,3-dioxygenase: hpaD (C6570_01915).
Step 2: 2-Hydroxy-5-carboxymethylmuconate semialdehyde <=> 5-Carboxymethyl-2-hydroxymuconate. 2-Hydroxy-5-carboxymethylmuconate semialdehyde + NAD+ + H2O <=> 5-Carboxymethyl-2-hydroxymuconate + NADH + H+ (R04418, EC 1.1.1.312, 1.2.1.60). Catalysed by 5-carboxymethyl-2-hydroxymuconic-semialdehyde dehydrogenase: hpaE (C6570_01925); 2-hydroxy-4-carboxymuconate semialdehyde hemiacetal dehydrogenase: C6570_16445.
Step 3: 5-Carboxymethyl-2-hydroxymuconate <=> 5-Carboxy-2-oxohept-3-enedioate (R04379, EC 5.3.3.10). Catalysed by 5-carboxymethyl-2-hydroxymuconate isomerase: C6570_01910.
Step 4: 5-Carboxy-2-oxohept-3-enedioate => 2-Hydroxyhepta-2,4-dienedioate. 5-Carboxy-2-oxohept-3-enedioate <=> 2-Hydroxyhepta-2,4-dienedioate + CO2 (R04380, EC 4.1.1.68). Catalysed by 5-oxopent-3-ene-1,2,5-tricarboxylate decarboxylase / 2-hydroxyhepta-2,4-diene-1,7-dioate isomerase: C6570_01930, C6570_01935.
Step 5: 2-Hydroxyhepta-2,4-dienedioate <=> 2-Oxohept-3-enedioate. 2-Oxohept-3-enedioate <=> 2-Hydroxyhepta-2,4-dienedioate (R04134, EC 5.3.3.-). Catalysed by 5-oxopent-3-ene-1,2,5-tricarboxylate decarboxylase / 2-hydroxyhepta-2,4-diene-1,7-dioate isomerase: C6570_01930, C6570_01935.

Reaction sequence 2 (genes listed for only part of it)
Step 1: L-Tyrosine <=> 3-(4-Hydroxyphenyl)pyruvate. L-Tyrosine + 2-Oxoglutarate <=> 3-(4-Hydroxyphenyl)pyruvate + L-Glutamate (R00734, EC 2.6.1.57, 2.6.1.9). Catalysed by histidinol-phosphate aminotransferase: C6570_06890, C6570_09720, C6570_17670; aromatic-amino-acid transaminase: C6570_13655.
Step 2: 3-(4-Hydroxyphenyl)pyruvate => Homogentisate. 3-(4-Hydroxyphenyl)pyruvate + Oxygen <=> Homogentisate + CO2 (R02521, EC 1.13.11.27). Catalysed by 4-hydroxyphenylpyruvate dioxygenase: hppD (C6570_04165).
Step 3: Homogentisate => 4-Maleylacetoacetate. Reaction R02519. No gene is listed for this step.
Step 4: 4-Maleylacetoacetate <=> 4-Fumarylacetoacetate (R03181, EC 5.2.1.2). Catalysed by maleylacetoacetate isomerase: maiA (C6570_10370).
Step 5: 4-Fumarylacetoacetate => Acetoacetate + Fumarate. Acetoacetate + Fumarate <=> 4-Fumarylacetoacetate + H2O (R01364, EC 3.7.1.2). Catalysed by fumarylacetoacetase: fahA (C6570_04075), fahA (C6570_15220); fumarylacetoacetate (FAA) hydrolase: C6570_01745.

Further reactions
* 3-Fumarylpyruvate => Pyruvate + Fumarate. 3-Fumarylpyruvate + H2O <=> Fumarate + Pyruvate (R01085, EC 3.7.1.20). Catalysed by fumarylpyruvate hydrolase: C6570_05200.
* 2-Hydroxy-5-carboxymethylmuconate semialdehyde <=> 5-Carboxymethyl-2-hydroxymuconate. 2-Hydroxy-5-carboxymethylmuconate semialdehyde + NADP+ + H2O <=> 5-Carboxymethyl-2-hydroxymuconate + NADPH + H+ (R04419, EC 1.1.1.312). Catalysed by 2-hydroxy-4-carboxymuconate semialdehyde hemiacetal dehydrogenase: C6570_16445.
* 2-Hydroxyhepta-2,4-dienedioate => 2,4-Dihydroxyhept-2-enedioate. 2-Hydroxyhepta-2,4-dienedioate + H2O <=> 2,4-Dihydroxyhept-2-enedioate (R06897, EC 4.2.1.-). Catalysed by 2-oxo-hept-3-ene-1,7-dioate hydratase: hpaH (C6570_01905).
* 2,4-Dihydroxyhept-2-enedioate => Succinate semialdehyde. Succinate semialdehyde + Pyruvate <=> 2,4-Dihydroxyhept-2-enedioate (R01647, EC 4.1.2.52). Catalysed by 4-hydroxy-2-oxoheptanedioate aldolase: C6570_01900.
* Succinate semialdehyde => Succinate. Succinate semialdehyde + NAD+ + H2O <=> Succinate + NADH + H+ (R00713, EC 1.2.1.16). Catalysed by succinate-semialdehyde dehydrogenase / glutarate-semialdehyde dehydrogenase: C6570_03955, C6570_11450, C6570_16335.
* Succinate semialdehyde => Succinate. Succinate semialdehyde + NADP+ + H2O <=> Succinate + NADPH + H+ (R00714, EC 1.2.1.16, 1.2.1.79). Catalysed by succinate-semialdehyde dehydrogenase / glutarate-semialdehyde dehydrogenase: C6570_03955, C6570_11450, C6570_16335.
* 2-Oxohept-3-enedioate => 2,4-Dihydroxyhept-2-enedioate. 2-Oxohept-3-enedioate + H2O <=> 2,4-Dihydroxyhept-2-enedioate (R04132, EC 4.2.1.-). Catalysed by 2-oxo-hept-3-ene-1,7-dioate hydratase: hpaH.
* 3,4-Dihydroxyphenylethyleneglycol <=> 3,4-Dihydroxymandelaldehyde. 3,4-Dihydroxyphenylethyleneglycol + NAD+ <=> 3,4-Dihydroxymandelaldehyde + NADH + H+ (R04880, EC 1.1.1.1). Catalysed by S-(hydroxymethyl)glutathione dehydrogenase / alcohol dehydrogenase: C6570_03125.

Name of this pathway: Tyrosine metabolism - Ottowia oryzae
KEGG pathway otk00350
Class: Metabolism > Amino acid metabolism

Modules complete in this genome
* Homoprotocatechuate degradation, homoprotocatechuate => 2-oxohept-3-enedioate (M00533)
